# Gardnerella sp. Marseille-Q9224

Carbohydrate-active enzymes of this genome, by CAZy family (locus or protein name [GenBank protein]).
Taxonomy ID: 3390095
Lineage: cellular organisms; Bacteria; Bacillati; Actinomycetota; Actinomycetes; Bifidobacteriales; Bifidobacteriaceae; Gardnerella; unclassified Gardnerella
Glycoside Hydrolases (GH) in 13 proteins; GlycosylTransferases (GT) in 13 proteins; Carbohydrate Esterases (CE) in 1 proteins; Carbohydrate-Binding Modules (CBM) in 4 proteins

GH3 (1): ACMWDV_00220 [XOK55365.1]
GH13 (4): ACMWDV_00210 [XOK55363.1]; ACMWDV_03245 [XOK54852.1]; ACMWDV_04330 [XOK55049.1]; ACMWDV_03090 [XOK54826.1]
GH25 (1): ACMWDV_02675 [XOK55803.1]
GH31 (1): ACMWDV_03080 [XOK54825.1]
GH33 (1): ACMWDV_03320 [XOK54865.1]
GH77 (2): ACMWDV_04625 (MalQ) [XOK55098.1]; ACMWDV_03115 (MalQ) [XOK54831.1]
GT2 (5): ACMWDV_02670 [XOK55802.1]; ACMWDV_02630 [XOK55841.1]; ACMWDV_02510 [XOK55774.1]; ACMWDV_01055 [XOK55514.1]; ACMWDV_02645 [XOK55797.1]
GT4 (1): ACMWDV_05265 [XOK55215.1]
GT28 (1): ACMWDV_02330 [XOK55744.1]
GT35 (1): ACMWDV_03475 [XOK54891.1]
GT51 (2): ACMWDV_04905 [XOK55149.1]; ACMWDV_03025 [XOK54814.1]
GT119 (2): ACMWDV_03530 [XOK54902.1]; ACMWDV_02335 [XOK55835.1]
GTnc (1): ACMWDV_00110 [XOK55346.1]
CE9 (1): ACMWDV_03310 (NagA) [XOK54863.1]
CBM48+GH13 (3): ACMWDV_00145 (GlgB) [XOK55352.1]; ACMWDV_00255 (GlgX) [XOK55372.1]; ACMWDV_03110 (PulA) [XOK54830.1]
CBM50 (1): ACMWDV_00040 [XOK55332.1]